Organism: Amaricoccus solimangrovi. Proteins placed by automatic annotation (unreviewed entries).

Sub-pathway: phosphatidylglycerol from CDP-diacylglycerol
Step 2 of 2: phosphatidylglycerophosphatase (EC 3.1.3.27). Genes: FJM51_03795 (A0A501X160)
  a 1,2-diacyl-sn-glycero-3-phospho-(1'-sn-glycero-3'-phosphate) + H2O = a 1,2-diacyl-sn-glycero-3-phospho-(1'-sn-glycerol) + phosphate [RHEA:33751]

Pathway: phosphatidylglycerol biosynthesis (phospholipid metabolism) in Amaricoccus solimangrovi.
